Autophagy - other - Panicum hallii (Hall's panicgrass)
KEGG pathway phai04136
Organism: Panicum hallii (Hall's panicgrass) (Eukaryotes > Plants > Monocots > Grass family)
Projected from a reference pathway through KEGG orthologs, so not all of it need apply to this organism.
Class: Cellular Processes > Transport and catabolism

[Interactions and regulation (reference wiring, genes placed by orthology)]
112884570 [RAPTOR]/112902290 [RAPTOR] binds 112886367 [MTOR].
112886367 [MTOR] binds 112878150 [MLST8]/112902651 [MLST8].
The complex of 112884570 [RAPTOR]/112902290 [RAPTOR] + 112886367 [MTOR] + 112878150 [MLST8]/112902651 [MLST8] inhibits the complex of 112872937 [ULK2] + 112899741 [ATG13]/112902670 [ATG13]/112903622 [ATG13] + 112885741 [ATG11] + 112887999 [ATG101]/112891085 [ATG101] by phosphorylation.
The complex of 112884570 [RAPTOR]/112902290 [RAPTOR] + 112886367 [MTOR] + 112878150 [MLST8]/112902651 [MLST8] activates 112884432 [IGBP1]/112903251 [IGBP1].
112884432 [IGBP1]/112903251 [IGBP1] activates 112874275 [PPP2C] group (112874275 [PPP2C], 112875233 [PPP2C], 112875284 [PPP2C], 112881947 [PPP2C], 112889246 [PPP2C]).
112874275 [PPP2C] group inhibits the complex of 112872937 [ULK2] + 112899741 [ATG13]/112902670 [ATG13]/112903622 [ATG13] + 112885741 [ATG11] + 112887999 [ATG101]/112891085 [ATG101] by dephosphorylation.
112872937 [ULK2] activates 112899741 [ATG13]/112902670 [ATG13]/112903622 [ATG13].
112899741 [ATG13]/112902670 [ATG13]/112903622 [ATG13] binds 112887999 [ATG101]/112891085 [ATG101] and 112885741 [ATG11].
112885741 [ATG11] binds 112887999 [ATG101]/112891085 [ATG101].
112896755 [PIK3C3] activates 1-Phosphatidyl-D-myo-inositol by phosphorylation.
112900137 [ATG10L] activates 112880858 [ATG12].
112894158 [ATG5] binds 112880858 [ATG12].
112878246 [ATG16L1] binds the complex of 112880858 [ATG12] + 112894158 [ATG5].
The complex of 112878246 [ATG16L1] + 112880858 [ATG12] + 112894158 [ATG5] indirectly activates 112883358 [GABARAP] group (112883358 [GABARAP], 112889556 [GABARAP], 112897962 [GABARAP], 112900976 [GABARAP]).
The complex of 112878246 [ATG16L1] + 112880858 [ATG12] + 112894158 [ATG5] activates 112876835 [ATG3].
112876835 [ATG3] activates 112883358 [GABARAP] group.
112899163 [ATG4] activates 112883358 [GABARAP] group.
112899163 [ATG4] inhibits the complex of 112883358 [GABARAP] group + Phosphatidylethanolamine.
112893051 [ATG7] activates 112880858 [ATG12] and 112883358 [GABARAP] group.

[Genes]
112884570: regulatory-associated protein of TOR 2 isoform X1 [K07204]
112902290: regulatory-associated protein of TOR 2-like isoform X1 [K07204]
112886367: serine/threonine-protein kinase TOR [K07203; EC 2.7.11.1]
112878150: target of rapamycin complex subunit wat1-like [K08266]
112902651: target of rapamycin complex subunit wat1-like [K08266]
112872937: serine/threonine-protein kinase ATG1c-like isoform X1 [K08269; EC 2.7.11.1]
112899741: autophagy-related protein 13a-like isoform X1 [K08331]
112902670: autophagy-related protein 13b-like [K08331]
112903622: autophagy-related protein 13a [K08331]
112887999: autophagy-related protein 101-like isoform X1 [K19730]
112891085: autophagy-related protein 101-like isoform X1 [K19730]
112885741: autophagy-related protein 11 [K08330]
112884432: PP2A regulatory subunit TAP46-like [K17606]
112903251: PP2A regulatory subunit TAP46 [K17606]
112874275: serine/threonine-protein phosphatase PP2A-4 catalytic subunit-like [K04382; EC 3.1.3.16]
112875233: putative serine/threonine-protein phosphatase PP2A-4 catalytic subunit [K04382; EC 3.1.3.16]
112875284: serine/threonine-protein phosphatase PP2A-2 catalytic subunit [K04382; EC 3.1.3.16]
112881947: serine/threonine-protein phosphatase PP2A-3 catalytic subunit [K04382; EC 3.1.3.16]
112889246: serine/threonine-protein phosphatase PP2A-1 catalytic subunit [K04382; EC 3.1.3.16]
112874685: autophagy-related protein 9 isoform X1 [K17907]
112875979: autophagy-related protein 9-like [K17907]
112888574: autophagy-related protein 2 isoform X1 [K17906]
112874003: autophagy-related protein 18b [K17908]
112893872: beclin-1-like protein isoform X1 [K08334]
112894944: beclin-1-like protein [K08334]
112896755: phosphatidylinositol 3-kinase, root isoform [K00914; EC 2.7.1.137]
112873131: serine/threonine-protein kinase VPS15 isoform X1 [K08333; EC 2.7.11.1]
112880858: ubiquitin-like protein ATG12 [K08336]
112894158: autophagy protein 5 [K08339]
112878246: autophagy-related protein 16 isoform X1 [K17890]
112893051: ubiquitin-like modifier-activating enzyme atg7 [K08337]
112900137: ubiquitin-like-conjugating enzyme ATG10 isoform X1 [K17888]
112876835: autophagy-related protein 3 [K08343]
112883358: autophagy-related protein 8A [K08341]
112889556: autophagy-related protein 8D-like [K08341]
112897962: autophagy-related protein 8C [K08341]
112900976: autophagy-related protein 8C-like [K08341]
112899163: cysteine protease ATG4B-like [K08342; EC 3.4.22.-]
